Fluid shear stress and atherosclerosis - Phyllostomus discolor (pale spear-nosed bat)
KEGG pathway pdic05418
Organism: Phyllostomus discolor (pale spear-nosed bat) (Eukaryotes > Animals > Mammals > Chiroptera)
Genes are placed on KEGG's reference pathway by orthology. The organism may not use every step.
Class: Human Diseases > Cardiovascular disease

Interactions and regulation (reference wiring, genes placed by orthology)
Key: -> activation, -| inhibition, => induced expression, =| repressed expression, --- binding, -+- dissociation, ..> indirect effect, -/- lost interaction, ... state change.
Tetrahydrobiopterin is linked to NOS3 (relation type not given)
NOS3 -> Nitric oxide
Heparan sulfate/Chondroitin sulfate/Hyaluronate --- GPC1 group (GPC1, SDC1, SDC2, SDC4)
GPC1 group -> the complex of NOS3 + CAV1/CAV2/CAV3 + CALM1 group (CALM1, CALML4, CALML6, CALM2, CALM3, 114492868 [CALM], 114493421 [CALM], 114497344 [CALM], 114501791 [CALM], 114511912 [CALM], 114513363 [CALM]) + HSP90AA1/HSP90AB1/HSP90B1 (indirect effect)
Calcium cation -> NOS3 (indirect effect)
KEAP1 -+- NFE2L2
NFE2L2 => HMOX1; GSTM3 group (GSTM3, GSTM4, GSTO1, GSTO2, MGST2, MGST3, MGST1, 114488950 [GST], 114494580 [GST], 114494581 [GST], 114494628 [GST], 114509465 [GST], 114509683 [GST], 114509790 [GST], 114510064 [GST], 114499161 [GSTP], 114499463 [GSTP]); NQO1; SQSTM1; TXN/TXN2; NOS3; NPPC; ASS1; THBD; PLAT
PECAM1 -> PIK3CA group (PIK3CA, PIK3CD, PIK3CB, PIK3R3, PIK3R1, PIK3R2) (indirect effect)
PIK3CA group -> AKT1/AKT2/AKT3; ITGA2B/ITGAV/ITGB3 (indirect effect)
AKT1/AKT2/AKT3 -> NOS3 (phosphorylation)
ITGA2B/ITGAV/ITGB3 -> SRC
SRC -> PTK2 (phosphorylation)
PTK2 -> AKT1/AKT2/AKT3 (indirect effect)
PTK2 -> ARHGEF2
ARHGEF2 -> RHOA/114502952 [RHOA]
RHOA/114502952 [RHOA] -> ACTG1/ACTB
the complex of CDH5 + KDR + CTNNB1 -> PRKAA2/PRKAA1; PIK3CA group (indirect effect)
MAP2K5 -> MAPK7 (phosphorylation)
MAPK7 -> NFE2L2 (phosphorylation)
MEF2A/MEF2C => KLF2
KLF2 => HMOX1; GSTM3 group; NQO1; SQSTM1; TXN/TXN2; NOS3; NPPC; ASS1; THBD; PLAT
KLF2 --- NFKB1/RELA
NFKB1/RELA => MMP2/MMP9; CTSV/114512568 [CTSL]; 114503562 [CCL2]; VCAM1; ICAM1; SELE; TNF; IL1A/IL1B; IFNG; PDGFA/PDGFB; EDN1; VEGFA
NFE2L2 -> DUSP1 (indirect effect)
DUSP1 -| MAPK10/MAPK8/MAPK9; MAPK14 group (MAPK14, MAPK13, MAPK12, MAPK11) (phosphorylation)
MAPK14 group -> FOS/JUN (phosphorylation)
FOS/JUN => MMP2/MMP9; CTSV/114512568 [CTSL]; 114503562 [CCL2]; VCAM1; ICAM1; SELE; TNF; IL1A/IL1B; IFNG; PDGFA/PDGFB; EDN1; VEGFA
MAPK10/MAPK8/MAPK9 -> FOS/JUN (phosphorylation)
the complex of CDH5 + PECAM1 + KDR -> ITGAV/ITGB3 (indirect effect)
ITGAV/ITGB3 -> NFKB1/RELA (indirect effect)
TNFRSF1A -> MAP3K7; MAP3K5 (indirect effect)
MAP3K7 -> IKBKG/CHUK/IKBKB (phosphorylation)
IKBKG/CHUK/IKBKB -> NFKB1/RELA (indirect effect)
MAP3K5 -> MAP2K4/MAP2K7; MAP2K4/MAP2K6 (phosphorylation)
MAP2K4/MAP2K6 -> MAPK14 group (phosphorylation)
MAP2K4/MAP2K7 -> MAPK10/MAPK8/MAPK9 (phosphorylation)
IL1R1/IL1R2 -> MAP3K7; MAP3K5 (indirect effect)
TP53 --- SUMO3 group (SUMO3, 114495157 [SUMO], 114499700 [SUMO], 114501557 [SUMO])
BMP4 -> BMPR2 group (BMPR2, ACVR2A, ACVR2B, ACVR1, BMPR1A, BMPR1B)
BMPR2 group -> the complex of 114488214 [CYBA] + NCF1 + NCF2 + RAC1/RAC2/RAC3 (indirect effect)
the complex of 114488214 [CYBA] + NCF1 + NCF2 + RAC1/RAC2/RAC3 -> Superoxide (indirect effect)
Peroxynitrite -> PRKCZ (indirect effect)
PRKCZ -| MAPK7 (phosphorylation)
PRKCZ --- PIAS4
the complex of PIAS4 + PRKCZ -> the complex of TP53 + SUMO3 group
TP53 -| BCL2 (indirect effect)

Genes
NQO1 (114488294): NAD(P)H dehydrogenase [quinone] 1 [K00355; EC 1.6.5.2]
HMOX1 (114513552): heme oxygenase 1 [K00510; EC 1.14.14.18]
114488950: glutathione S-transferase Mu 1-like [K00799; EC 2.5.1.18]
GSTM3 (114489162): LOW QUALITY PROTEIN: glutathione S-transferase Mu 3 [K00799; EC 2.5.1.18]
GSTM4 (114489165): LOW QUALITY PROTEIN: glutathione S-transferase Mu 4 [K00799; EC 2.5.1.18]
114494580: glutathione S-transferase A4 [K00799; EC 2.5.1.18]
114494581: glutathione S-transferase alpha-4-like [K00799; EC 2.5.1.18]
114494628: glutathione S-transferase A2-like isoform X3 [K00799; EC 2.5.1.18]
GSTO1 (114496727): glutathione S-transferase omega-1 [K00799; EC 2.5.1.18]
GSTO2 (114497484): glutathione S-transferase omega-2 [K00799; EC 2.5.1.18]
MGST2 (114504295): microsomal glutathione S-transferase 2 isoform X2 [K00799; EC 2.5.1.18]
114509465: glutathione S-transferase theta-3-like [K00799; EC 2.5.1.18]
114509683: glutathione S-transferase theta-1 isoform X2 [K00799; EC 2.5.1.18]
114509790: glutathione S-transferase theta-2B-like [K00799; EC 2.5.1.18]
114510064: glutathione S-transferase theta-4-like [K00799; EC 2.5.1.18]
MGST3 (114511854): microsomal glutathione S-transferase 3 [K00799; EC 2.5.1.18]
MGST1 (114513352): microsomal glutathione S-transferase 1 [K00799; EC 2.5.1.18]
PIK3CA (114490993): LOW QUALITY PROTEIN: phosphatidylinositol 4,5-bisphosphate 3-kinase catalytic subunit alpha isoform [K00922; EC 2.7.1.153]
PIK3CD (114497407): phosphatidylinositol 4,5-bisphosphate 3-kinase catalytic subunit delta isoform isoform X1 [K00922; EC 2.7.1.153]
PIK3CB (114501452): phosphatidylinositol 4,5-bisphosphate 3-kinase catalytic subunit beta isoform isoform X1 [K00922; EC 2.7.1.153]
PLAT (114508776): tissue-type plasminogen activator isoform X2 [K01343; EC 3.4.21.68]
114512568: cathepsin L1-like isoform X1 [K01365; EC 3.4.22.15]
CTSV (114512577): cathepsin L2 [K01365; EC 3.4.22.15]
MMP2 (114488295): 72 kDa type IV collagenase [K01398; EC 3.4.24.24]
MMP9 (114506744): matrix metalloproteinase-9 [K01403; EC 3.4.24.35]
ASS1 (114497786): argininosuccinate synthase [K01940; EC 6.3.4.5]
CTNNB1 (114502148): catenin beta-1 [K02105]
BCL2 (114507071): apoptosis regulator Bcl-2 [K02161]
CALM1 (114492575): calmodulin-1 isoform X2 [K02183]
114492868: calmodulin-like protein 3 [K02183]
CALML4 (114492882): calmodulin-like protein 4 isoform X5 [K02183]
114493421: calmodulin-like [K02183]
CALML6 (114496832): calmodulin-like protein 6 isoform X1 [K02183]
114497344: calmodulin-1-like [K02183]
CALM2 (114499227): calmodulin-2 [K02183]
114501791: calmodulin-alpha-like [K02183]
CALM3 (114511152): calmodulin-3 [K02183]
114511912: calmodulin-1-like [K02183]
114513363: calmodulin-1-like [K02183]
NFKB1 (114492465): nuclear factor NF-kappa-B p105 subunit isoform X3 [K02580]
PIK3R3 (114496100): phosphatidylinositol 3-kinase regulatory subunit gamma isoform X1 [K02649]
PIK3R1 (114501063): phosphatidylinositol 3-kinase regulatory subunit alpha isoform X1 [K02649]
PIK3R2 (114502559): phosphatidylinositol 3-kinase regulatory subunit beta [K02649]
TNF (114495334): tumor necrosis factor isoform X1 [K03156]
TNFRSF1A (114514124): tumor necrosis factor receptor superfamily member 1A [K03158]
TXN (114499986): thioredoxin [K03671]
TXN2 (114513095): thioredoxin [K03671]
THBD (114506716): thrombomodulin [K03907]
HSP90AA1 (114491678): heat shock protein HSP 90-alpha [K04079]
HSP90AB1 (114494561): heat shock protein HSP 90-beta [K04079]
PDGFA (114510403): platelet-derived growth factor subunit A isoform X2 [K04359]
FOS (114493153): proto-oncogene c-Fos [K04379]
IL1A (114499978): interleukin-1 alpha [K04383]
IL1R1 (114499425): interleukin-1 receptor type 1 isoform X2 [K04386]
IL1R2 (114500036): interleukin-1 receptor type 2 isoform X1 [K04387]
RAC1 (114509515): ras-related C3 botulinum toxin substrate 1 isoform X1 [K04392]
MAP3K5 (114494013): mitogen-activated protein kinase kinase kinase 5 isoform X2 [K04426; EC 2.7.11.25]
MAP3K7 (114493958): mitogen-activated protein kinase kinase kinase 7 isoform X1 [K04427; EC 2.7.11.25]
MAP2K4 (114514974): dual specificity mitogen-activated protein kinase kinase 4 isoform X1 [K04430; EC 2.7.12.2]
MAP2K7 (114515070): dual specificity mitogen-activated protein kinase kinase 7 isoform X1 [K04431; EC 2.7.12.2]
MAP2K6 (114503069): dual specificity mitogen-activated protein kinase kinase 6 isoform X2 [K04433; EC 2.7.12.2]
MAPK10 (114492422): mitogen-activated protein kinase 10 isoform X1 [K04440; EC 2.7.11.24]
MAPK8 (114496029): mitogen-activated protein kinase 8 [K04440; EC 2.7.11.24]
MAPK9 (114509631): mitogen-activated protein kinase 9 isoform X2 [K04440; EC 2.7.11.24]
MAPK14 (114493876): mitogen-activated protein kinase 14 isoform X1 [K04441; EC 2.7.11.24]
MAPK13 (114493878): mitogen-activated protein kinase 13 isoform X2 [K04441; EC 2.7.11.24]
MAPK12 (114513098): mitogen-activated protein kinase 12 [K04441; EC 2.7.11.24]
MAPK11 (114513304): mitogen-activated protein kinase 11 isoform X2 [K04441; EC 2.7.11.24]
JUN (114496428): transcription factor AP-1 [K04448]
TP53 (114515376): cellular tumor antigen p53 isoform X1 [K04451]
MEF2C (114510558): myocyte-specific enhancer factor 2C isoform X1 [K04454]
AKT1 (114492688): RAC-alpha serine/threonine-protein kinase [K04456; EC 2.7.11.1]
AKT2 (114510957): RAC-beta serine/threonine-protein kinase [K04456; EC 2.7.11.1]
AKT3 (114512350): RAC-gamma serine/threonine-protein kinase [K04456; EC 2.7.11.1]
MAP2K5 (114491548): dual specificity mitogen-activated protein kinase kinase 5 isoform X6 [K04463; EC 2.7.12.2]
MAPK7 (114515026): mitogen-activated protein kinase 7 isoform X2 [K04464; EC 2.7.11.24]
CHUK (114496345): inhibitor of nuclear factor kappa-B kinase subunit alpha isoform X1 [K04467; EC 2.7.11.10]
RHOA (114501483): transforming protein RhoA [K04513]
114502952: transforming protein RhoA-like [K04513]
IL1B (114500536): interleukin-1 beta isoform X2 [K04519]
BMP4 (114491821): bone morphogenetic protein 4 [K04662]
ACVR2A (114495284): activin receptor type-2A isoform X1 [K04670; EC 2.7.11.30]
BMPR2 (114495333): bone morphogenetic protein receptor type-2 isoform X1 [K04671; EC 2.7.11.30]
BMPR1A (114495980): LOW QUALITY PROTEIN: bone morphogenetic protein receptor type-1A [K04673; EC 2.7.11.30]
ACVR1 (114494035): activin receptor type-1 [K04675; EC 2.7.11.30]
IFNG (114514094): interferon gamma [K04687]
RELA (114499888): transcription factor p65 [K04735]
TRPV4 (114510103): transient receptor potential cation channel subfamily V member 4 [K04973]
KDR (114492293): vascular endothelial growth factor receptor 2 [K05098; EC 2.7.10.1]
VEGFA (114494974): vascular endothelial growth factor A [K05448]
NFE2L2 (114494231): LOW QUALITY PROTEIN: nuclear factor erythroid 2-related factor 2 [K05638]
ACTG1 (114504029): actin, cytoplasmic 2 [K05692]
ACTB (114509151): actin, cytoplasmic 1 [K05692]
SRC (114506489): proto-oncogene tyrosine-protein kinase Src isoform X1 [K05704; EC 2.7.10.2]
PTK2 (114514474): focal adhesion kinase 1 isoform X9 [K05725; EC 2.7.10.2]
SDC1 (114499788): syndecan-1 isoform X2 [K06257]
CAV1 (114507852): caveolin-1 isoform X1 [K06278]
PECAM1 (114504010): platelet endothelial cell adhesion molecule isoform X4 [K06471]
ITGA2B (114503130): integrin alpha-IIb [K06476]
ITGAV (114493963): integrin alpha-V isoform X1 [K06487]
ICAM1 (114503655): intercellular adhesion molecule 1 [K06490]
ITGB3 (114504197): integrin beta-3 [K06493]
SELE (114512038): E-selectin [K06494]
VCAM1 (114488990): vascular cell adhesion protein 1 isoform X1 [K06527]
CDH5 (114488160): cadherin-5 isoform X1 [K06533]
PRKAA2 (114497366): 5'-AMP-activated protein kinase catalytic subunit alpha-2 [K07198; EC 2.7.11.31]
PRKAA1 (114500636): 5'-AMP-activated protein kinase catalytic subunit alpha-1 isoform X1 [K07198; EC 2.7.11.31]
IKBKB (114508493): inhibitor of nuclear factor kappa-B kinase subunit beta isoform X1 [K07209; EC 2.7.11.10]
IKBKG (114504586): NF-kappa-B essential modulator isoform X1 [K07210]
RAC2 (114513229): ras-related C3 botulinum toxin substrate 2 [K07860]
RAC3 (114503040): ras-related C3 botulinum toxin substrate 3 isoform X1 [K07861]
114488214: cytochrome b-245, alpha polypeptide [K08009]
NCF2 (114511947): neutrophil cytosolic factor 2 [K08010]
NCF1 (114500284): neutrophil cytosolic factor 1 [K08011]
GPC1 (114494098): glypican-1 [K08107]
MEF2A (114488553): myocyte-specific enhancer factor 2A isoform X1 [K09260]
HSP90B1 (114512720): endoplasmin [K09487]
KEAP1 (114502426): kelch-like ECH-associated protein 1 isoform X1 [K10456]
SUMO3 (114490970): small ubiquitin-related modifier 3 [K12160]
114495157: small ubiquitin-related modifier 1 [K12160]
114499700: small ubiquitin-related modifier 2-like [K12160]
114501557: small ubiquitin-related modifier 2 [K12160]
NPPC (114495524): natriuretic peptide C [K12336]
ARHGEF2 (114488780): rho guanine nucleotide exchange factor 2 isoform X2 [K12791]
CAV2 (114507681): caveolin-2 isoform X1 [K12958]
CAV3 (114501333): caveolin-3 [K12959]
NOS3 (114508069): nitric oxide synthase, endothelial [K13242; EC 1.14.13.39]
BMPR1B (114493021): bone morphogenetic protein receptor type-1B [K13578; EC 2.7.11.30]
ACVR2B (114501543): activin receptor type-2B isoform X1 [K13596; EC 2.7.11.30]
SQSTM1 (114509393): sequestosome-1 isoform X1 [K14381]
114503562: C-C motif chemokine 2 [K14624]
PIAS4 (114502266): E3 SUMO-protein ligase PIAS4 isoform X1 [K16065; EC 2.3.2.27]
SDC2 (114514497): syndecan-2 [K16336]
SDC4 (114506483): syndecan-4 [K16338]
EDN1 (114497679): endothelin-1 [K16366]
PDGFB (114514158): platelet-derived growth factor subunit B isoform X2 [K17386]
KLF2 (114504208): Krueppel-like factor 2 [K17845]
PRKCZ (114496467): protein kinase C zeta type isoform X1 [K18952; EC 2.7.11.13]
DUSP1 (114510076): dual specificity protein phosphatase 1 [K21278; EC 3.1.3.16, 3.1.3.48]
114499161: glutathione S-transferase P 1 [K23790; EC 2.5.1.18]
114499463: glutathione S-transferase P isoform X1 [K23790; EC 2.5.1.18]
